Integrated stress response (ISR) signaling pathway - Rhynchophorus ferrugineus (red palm weevil)
KEGG pathway rfg04156
Organism: Rhynchophorus ferrugineus (red palm weevil) (Eukaryotes > Animals > Insects > Coleoptera)
Derived from the reference map by orthology, which does not show that the pathway is active here.
Class: Cellular Processes > Cell growth and death

Genes
- eIF2alpha (143201605): (RefSeq) eukaryotic translation initiation factor 2 subunit alpha [K03237]
- eIF2beta (143198160): (RefSeq) eukaryotic translation initiation factor 2 subunit beta isoform X1 [K03238]
- eIF2Balpha (143191593): (RefSeq) eukaryotic translation initiation factor 2B subunit alpha [K03239]
- eIF2Bepsilon (143193610): (RefSeq) eukaryotic translation initiation factor 2B subunit epsilon isoform X1 [K03240]
- eIF2Bgamma (143190897): (RefSeq) eukaryotic translation initiation factor 2B subunit gamma [K03241]
- 143195767: eukaryotic translation initiation factor 2 subunit 3-like isoform X1 [K03242]
- eIF2Bdelta (143204666): (RefSeq) eukaryotic translation initiation factor 2B subunit delta [K03680]
- eIF2Bbeta (143191147): (RefSeq) eukaryotic translation initiation factor 2B subunit beta [K03754]
- Hsc70-5 (143195143): molecular chaperone DnaK [K04043]
- Hsp60A (143192448): chaperonin GroEL [K04077; EC 5.6.1.7]
- Hsp83 (143203041): (RefSeq) heat shock protein 83 [K04079]
- crc (143198376): (RefSeq) bZIP transcription factor crc [K04374]
- 143192848: serine/threonine-protein phosphatase PP1-gamma catalytic subunit B [K06269; EC 3.1.3.16]
- Fkbp59 (143194447): FK506-binding protein 59-like [K06269; EC 3.1.3.16]
- 143194451: serine/threonine-protein phosphatase PP1-beta catalytic subunit [K06269; EC 3.1.3.16]
- 143205221: serine/threonine-protein phosphatase PP1-gamma catalytic subunit B-like [K06269; EC 3.1.3.16]
- mTor (143194961): (RefSeq) serine/threonine-protein kinase Tor [K07203; EC 2.7.11.1]
- raptor (143194899): (RefSeq) regulatory associated protein of MTOR complex 1 isoform X1 [K07204]
- Lst8 (143203069): (RefSeq) MTOR associated protein, LST8 [K08266]
- Atg8a (143194035): (RefSeq) GABA type A receptor-associated protein autophagy-related 8a [K08341]
- Lon (143195940): ATP-dependent Lon protease [K08675; EC 3.4.21.53]
- PEK (143197406): (RefSeq) pancreatic eIF-2alpha kinase isoform X1 [K08860; EC 2.7.11.1]
- 143195922: endoplasmic reticulum chaperone BiP [K09490; EC 5.6.1.10]
- 143200233: heat shock-related 70 kDa protein 2-like [K09490; EC 5.6.1.10]
- Gcn2 (143195386): (RefSeq) eukaryotic translation initiation factor 2 alpha kinase Gcn2 isoform X1 [K16196; EC 2.7.11.1]
- Tti1 (143206753): (RefSeq) telo2 interacting protein 1 [K20403]
- Chchd2 (143206632): (RefSeq) coiled-coil-helix-coiled-coil-helix domain containing 2 [K22758]
